Secondary metabolism > phenolics > flavonoid biosynthesis > flavonol glycosides > flavonol-3-O-glycoside rhamnosyltransferase
Solanum tuberosum, MapMan bin assignment (PLAZA 5.0)

Identifier: 9.2.2.7.3
Parent bin: Secondary metabolism > phenolics > flavonoid biosynthesis > flavonol glycosides

Genes assigned to this bin (6):
- PGSC0003DMG400024616
- LOC102599059 (UDP-glycosyltransferase 89A2-like)
- LOC102579535 (UDP-glycosyltransferase 89A2-like)
- LOC102579214 (UDP-glycosyltransferase 89A2-like)
- LOC102598721 (UDP-glycosyltransferase 89B1-like)
- LOC102579078 (UDP-glycosyltransferase 89B2-like)
